Organism: Pandoraea pneumonica. Proteins placed by automatic annotation (unreviewed entries).

Member: preQ1 synthase (EC 1.7.1.13). Genes: queF (PPN31114_02976, A0A5E4VYD0)
  7-aminomethyl-7-carbaguanine + 2 NADP(+) = 7-cyano-7-carbaguanine + 2 NADPH + 3 H(+) [RHEA:13409]
Member: tRNA-guanosine(34) preQ1 transglycosylase (EC 2.4.2.29). Genes: tgt (PPN31114_03077, A0A5E4W561)
  7-aminomethyl-7-carbaguanine + guanosine(34) in tRNA = 7-aminomethyl-7-carbaguanosine(34) in tRNA + guanine [RHEA:24104]
Member: S-adenosylmethionine:tRNA ribosyltransferase-isomerase (EC 2.4.99.17). Genes: queA (PPN31114_03078, A0A5E4W7H7)
  7-aminomethyl-7-carbaguanosine(34) in tRNA + S-adenosyl-L-methionine = epoxyqueuosine(34) in tRNA + adenine + L-methionine + 2 H(+) [RHEA:32155]
Member: epoxyqueuosine reductase (EC 1.17.99.6). Genes: queG (PPN31114_03368, A0A5E4WP00)
  epoxyqueuosine(34) in tRNA + AH2 = queuosine(34) in tRNA + A + H2O [RHEA:32159]

Pathway: tRNA-queuosine biosynthesis (trna modification) in Pandoraea pneumonica.
